Pathway: Pinene, camphor and geraniol degradation - Streptomyces venezuelae
KEGG pathway sve00907
Organism: Streptomyces venezuelae (Prokaryotes > Bacteria > Actinomycetota > Streptomyces)
Genes are placed on KEGG's reference pathway by orthology. The organism may not use every step.
Class: Metabolism > Metabolism of terpenoids and polyketides

Reactions
* 3-Hydroxy-3-(4-methylpent-3-en-1-yl)glutaryl-CoA => 7-Methyl-3-oxo-6-octenoyl-CoA. 3-Hydroxy-3-(4-methylpent-3-en-1-yl)glutaryl-CoA <=> 7-Methyl-3-oxo-6-octenoyl-CoA + Acetate (R08090, EC 4.1.3.4). Catalysed by hydroxymethylglutaryl-CoA lyase: SVEN_2567.
* 7-Methyl-3-oxo-6-octenoyl-CoA => 5-Methylhex-4-enoyl-CoA. 7-Methyl-3-oxo-6-octenoyl-CoA + CoA <=> 5-Methylhex-4-enoyl-CoA + Acetyl-CoA (R08091, EC 2.3.1.16). Catalysed by acetyl-CoA acyltransferase: SVEN_0891, SVEN_1664, SVEN_2008, SVEN_2046, SVEN_5825.
* (2E)-5-Methylhexa-2,4-dienoyl-CoA => 3-Hydroxy-5-methylhex-4-enoyl-CoA. (2E)-5-Methylhexa-2,4-dienoyl-CoA + H2O <=> 3-Hydroxy-5-methylhex-4-enoyl-CoA (R08093, EC 4.2.1.17). Catalysed by enoyl-CoA hydratase: SVEN_5115, SVEN_5576; 3-hydroxyacyl-CoA dehydrogenase / enoyl-CoA hydratase / 3-hydroxybutyryl-CoA epimerase: SVEN_6413.
* 3-Hydroxy-5-methylhex-4-enoyl-CoA => 5-Methyl-3-oxo-4-hexenoyl-CoA. 3-Hydroxy-5-methylhex-4-enoyl-CoA + NAD+ <=> 5-Methyl-3-oxo-4-hexenoyl-CoA + NADH + H+ (R08094, EC 1.1.1.35). Catalysed by 3-hydroxyacyl-CoA dehydrogenase / enoyl-CoA hydratase / 3-hydroxybutyryl-CoA epimerase: SVEN_6413.
* 5-Methyl-3-oxo-4-hexenoyl-CoA => 3-Methylcrotonyl-CoA. 5-Methyl-3-oxo-4-hexenoyl-CoA + CoA <=> 3-Methylcrotonyl-CoA + Acetyl-CoA (R08095, EC 2.3.1.16). Catalysed by acetyl-CoA acyltransferase: SVEN_0891, SVEN_1664, SVEN_2008, SVEN_2046, SVEN_5825.
* cis-2-Methyl-5-isopropylhexa-2,5-dienoyl-CoA => 3-Hydroxy-2,6-dimethyl-5-methylene-heptanoyl-CoA. cis-2-Methyl-5-isopropylhexa-2,5-dienoyl-CoA + H2O <=> 3-Hydroxy-2,6-dimethyl-5-methylene-heptanoyl-CoA (R06411, EC 4.2.1.17). Catalysed by enoyl-CoA hydratase: SVEN_5115, SVEN_5576; 3-hydroxyacyl-CoA dehydrogenase / enoyl-CoA hydratase / 3-hydroxybutyryl-CoA epimerase: SVEN_6413.
* trans-2-Methyl-5-isopropylhexa-2,5-dienoyl-CoA => 3-Hydroxy-2,6-dimethyl-5-methylene-heptanoyl-CoA. trans-2-Methyl-5-isopropylhexa-2,5-dienoyl-CoA + H2O <=> 3-Hydroxy-2,6-dimethyl-5-methylene-heptanoyl-CoA (R06412, EC 4.2.1.17). Catalysed by enoyl-CoA hydratase: SVEN_5115, SVEN_5576; 3-hydroxyacyl-CoA dehydrogenase / enoyl-CoA hydratase / 3-hydroxybutyryl-CoA epimerase: SVEN_6413.
